DNA replication - Peribacillus muralis
KEGG pathway bmur03030
Organism: Peribacillus muralis (Prokaryotes > Bacteria > Bacilli > Peribacillus)
Genes are placed on KEGG's reference pathway by orthology. The organism may not use every step.
Class: Genetic Information Processing > Replication and repair

[Genes]
ABE28_012415: DNA polymerase III subunit epsilon [K02342; EC 2.7.7.7]
ABE28_017020: DNA polymerase III subunit alpha [K02337; EC 2.7.7.7]
polC (ABE28_008140): PolC-type DNA polymerase III [K03763; EC 2.7.7.7]
ABE28_000065: DNA polymerase III subunit gamma/tau [K02343; EC 2.7.7.7]
ABE28_000130: DNA polymerase III subunit delta' [K02341; EC 2.7.7.7]
ABE28_015555: DNA polymerase III subunit delta [K02340; EC 2.7.7.7]
ABE28_009885: DNA polymerase III subunit beta [K02338; EC 2.7.7.7]
ABE28_023810: DNA polymerase III subunit beta [K02338; EC 2.7.7.7]
ABE28_003125: DNA helicase [K02314; EC 5.6.2.3]
ABE28_023700: replicative DNA helicase [K02314; EC 5.6.2.3]
ABE28_015370: DNA primase [K02316; EC 2.7.7.101]
ABE28_022695: single-stranded DNA-binding protein [K03111]
ABE28_008875: single-stranded DNA-binding protein [K03111]
ABE28_023725: single-stranded DNA-binding protein [K03111]
ABE28_013885: hypothetical protein [K03469; EC 3.1.26.4]
rnhA (ABE28_013890): ribonuclease HI [K03469; EC 3.1.26.4]
ABE28_007870: ribonuclease HII [K03470; EC 3.1.26.4]
ABE28_016745: ribonuclease HIII [K03471; EC 3.1.26.4]
ABE28_016925: DNA polymerase I [K02335; EC 2.7.7.7]
ligA (ABE28_001975): DNA ligase (NAD(+)) LigA [K01972; EC 6.5.1.2]
